IMP biosynthesis via de novo pathway in Actinacidiphila guanduensis

Class: Purine metabolism. Proteins placed by automatic annotation (unreviewed entries).

Sub-pathway: IMP from 5-formamido-1-(5-phospho-D-ribosyl)imidazole-4-carboxamide
Step 1 of 1: IMP cyclohydrolase (EC 3.5.4.10); phosphoribosylaminoimidazolecarboxamide formyltransferase (EC 2.1.2.3). Genes: purH (SAMN05216259_109306, A0A1H0JAB3)
  IMP + H2O = 5-formamido-1-(5-phospho-D-ribosyl)imidazole-4-carboxamide [RHEA:18445]
  (6R)-10-formyltetrahydrofolate + 5-amino-1-(5-phospho-beta-D-ribosyl)imidazole-4-carboxamide = 5-formamido-1-(5-phospho-D-ribosyl)imidazole-4-carboxamide + (6S)-5,6,7,8-tetrahydrofolate [RHEA:22192]

Sub-pathway: N(1)-(5-phospho-D-ribosyl)glycinamide from 5-phospho-alpha-D-ribose 1-diphosphate
Step 1 of 2: amidophosphoribosyltransferase (EC 2.4.2.14). Genes: purF (SAMN05216259_102515, A0A1G9YDI9)
  5-phospho-beta-D-ribosylamine + L-glutamate + diphosphate = 5-phospho-alpha-D-ribose 1-diphosphate + L-glutamine + H2O [RHEA:14905]
Step 2 of 2: phosphoribosylamine--glycine ligase (EC 6.3.4.13). Genes: purD (SAMN05216259_102501, A0A1G9YEB5)
  5-phospho-beta-D-ribosylamine + glycine + ATP = N(1)-(5-phospho-beta-D-ribosyl)glycinamide + ADP + phosphate + H(+) [RHEA:17453]

Sub-pathway: N(2)-formyl-N(1)-(5-phospho-D-ribosyl)glycinamide from N(1)-(5-phospho-D-ribosyl)glycinamide (10-formyl THF route)
Step 1 of 1: phosphoribosylglycinamide formyltransferase 1 (EC 2.1.2.2). Genes: purN (SAMN05216259_109305, A0A1H0JBF5)
  N(1)-(5-phospho-beta-D-ribosyl)glycinamide + (6R)-10-formyltetrahydrofolate = N(2)-formyl-N(1)-(5-phospho-beta-D-ribosyl)glycinamide + (6S)-5,6,7,8-tetrahydrofolate + H(+) [RHEA:15053]

Sub-pathway: 5-amino-1-(5-phospho-D-ribosyl)imidazole from N(2)-formyl-N(1)-(5-phospho-D-ribosyl)glycinamide
Step 1 of 2: phosphoribosylformylglycinamidine synthase (EC 6.3.5.3). Genes: purS (SAMN05216259_102509, A0A1G9YE93), purL (SAMN05216259_102511, A0A1G9YEX1)
  N(2)-formyl-N(1)-(5-phospho-beta-D-ribosyl)glycinamide + L-glutamine + ATP + H2O = 2-formamido-N(1)-(5-O-phospho-beta-D-ribosyl)acetamidine + L-glutamate + ADP + phosphate + H(+) [RHEA:17129]
Step 1 of 2: phosphoribosylformylglycinamidine synthase (EC 6.3.5.3); glutaminase (EC 3.5.1.2). Genes: purQ (SAMN05216259_102510, A0A1G9YEP9)
  N(2)-formyl-N(1)-(5-phospho-beta-D-ribosyl)glycinamide + L-glutamine + ATP + H2O = 2-formamido-N(1)-(5-O-phospho-beta-D-ribosyl)acetamidine + L-glutamate + ADP + phosphate + H(+) [RHEA:17129]
  L-glutamine + H2O = L-glutamate + NH4(+) [RHEA:15889]
Step 2 of 2: phosphoribosylformylglycinamidine cyclo-ligase (EC 6.3.3.1). Genes: purM (SAMN05216259_102516, A0A1G9YEZ1)
  2-formamido-N(1)-(5-O-phospho-beta-D-ribosyl)acetamidine + ATP = 5-amino-1-(5-phospho-beta-D-ribosyl)imidazole + ADP + phosphate + H(+) [RHEA:23032]

Sub-pathway: 5-amino-1-(5-phospho-D-ribosyl)imidazole-4-carboxylate from 5-amino-1-(5-phospho-D-ribosyl)imidazole (N5-CAIR route)
Step 1 of 2: 5-(carboxyamino)imidazole ribonucleotide synthase (EC 6.3.4.18). Genes: purK (SAMN05216259_10636, A0A1H0EU93)
  5-amino-1-(5-phospho-beta-D-ribosyl)imidazole + hydrogencarbonate + ATP = 5-carboxyamino-1-(5-phospho-D-ribosyl)imidazole + ADP + phosphate + 2 H(+) [RHEA:19317]
Step 2 of 2: 5-(carboxyamino)imidazole ribonucleotide mutase (EC 5.4.99.18). Genes: purE (SAMN05216259_10637, A0A1H0EUJ1)
  5-carboxyamino-1-(5-phospho-D-ribosyl)imidazole + H(+) = 5-amino-1-(5-phospho-D-ribosyl)imidazole-4-carboxylate [RHEA:13193]

Sub-pathway: 5-amino-1-(5-phospho-D-ribosyl)imidazole-4-carboxamide from 5-amino-1-(5-phospho-D-ribosyl)imidazole-4-carboxylate
Step 1 of 2: phosphoribosylaminoimidazolesuccinocarboxamide synthase (EC 6.3.2.6). Genes: purC (SAMN05216259_102504, A0A1G9YCM4)
  5-amino-1-(5-phospho-D-ribosyl)imidazole-4-carboxylate + L-aspartate + ATP = (2S)-2-[5-amino-1-(5-phospho-beta-D-ribosyl)imidazole-4-carboxamido]succinate + ADP + phosphate + 2 H(+) [RHEA:22628]
Step 2 of 2: adenylosuccinate lyase (EC 4.3.2.2). Genes: SAMN05216259_113195 (A0A1H0N2B2)
  (2S)-2-[5-amino-1-(5-phospho-beta-D-ribosyl)imidazole-4-carboxamido]succinate = 5-amino-1-(5-phospho-beta-D-ribosyl)imidazole-4-carboxamide + fumarate [RHEA:23920]
  N(6)-(1,2-dicarboxyethyl)-AMP = fumarate + AMP [RHEA:16853]

Sub-pathway: formate from 10-formyl-5,6,7,8-tetrahydrofolate
Step 1 of 1: formyltetrahydrofolate deformylase (EC 3.5.1.10). Genes: purU (SAMN05216259_106201, A0A1H0F8V4)
  (6R)-10-formyltetrahydrofolate + H2O = (6S)-5,6,7,8-tetrahydrofolate + formate + H(+) [RHEA:19833]
